Heme O biosynthesis in Antrihabitans cavernicola

Class: Porphyrin-containing compound metabolism. Proteins placed by automatic annotation (unreviewed entries).

Sub-pathway: heme O from protoheme
Step 1 of 1: heme o synthase (EC 2.5.1.141). Genes: ctaB (FOY51_09200, A0A5A7SH91)
  heme b + (2E,6E)-farnesyl diphosphate + H2O = Fe(II)-heme o + diphosphate [RHEA:28070]
